Organism: Bradyrhizobium manausense. Proteins placed by automatic annotation (unreviewed entries).

Sub-pathway: L-glutamate from L-proline
Step 2 of 2: L-glutamate gamma-semialdehyde dehydrogenase (EC 1.2.1.88); proline dehydrogenase (EC 1.5.5.2). Genes: AOQ71_08995 (A0A0R3E8P5)
  L-glutamate 5-semialdehyde + NAD(+) + H2O = L-glutamate + NADH + 2 H(+) [RHEA:30235]
  L-proline + a quinone = (S)-1-pyrroline-5-carboxylate + a quinol + H(+) [RHEA:23784]

Pathway: L-proline degradation into L-glutamate (amino-acid degradation) in Bradyrhizobium manausense.
